Serine biosynthesis in Micropruina glycogenica

Genome GCF_900289045.1 (Actinomycetota); 4 of 4 orthologous groups present.

- SerA, Phosphoglycerate dehydrogenase (COG0111; EC 1.1.1.95): MPLG2_RS03070 (WP_105184875.1, 352 aa), MPLG2_RS05000 (WP_105185196.1, 389 aa), MPLG2_RS16505 (WP_105187092.1, 399 aa), MPLG2_RS18115 (WP_105187362.1, 312 aa)
  (2R)-3-phosphoglycerate + NAD(+) = 3-phosphooxypyruvate + NADH + H(+)
- SerC, Phosphoserine aminotransferase (COG1932; EC 2.6.1.52): MPLG2_RS04995 (WP_105185195.1, 359 aa)
  (1) O-phospho-L-serine + 2-oxoglutarate = 3-phosphooxypyruvate + L-glutamate. (2) 4-(phosphooxy)-L-threonine + 2-oxoglutarate = (R)-3-hydroxy-2-oxo-4-phosphooxybutanoate + L-glutamate
- SerB, Phosphoserine phosphatase (COG0560; EC 3.1.3.3): MPLG2_RS05335 (WP_105185247.1, 201 aa)
  (1) O-phospho-L-serine + H2O = L-serine + phosphate. (2) O-phospho-D-serine + H2O = D-serine + phosphate
- GlyA, Glycine/serine hydroxymethyltransferase (COG0112; EC 2.1.2.1): MPLG2_RS17365 (WP_105187236.1, 480 aa)
  (6R)-5,10-methylene-5,6,7,8-tetrahydrofolate + glycine + H2O = (6S)-5,6,7,8-tetrahydrofolate + L-serine
